Organism: Caenorhabditis elegans
Category: Metabolic
Propagated by homology from PW000031

## Summary
Nucleotide sugars are defined as any nucleotide in which the distal phosphoric residue of a nucleoside 5'-diphosphate is in glycosidic linkage with a monosaccharide or monosaccharide derivative. There are nine sugar nucleotides and they can be classified depending on the type of the nucleoside forming them: UDP-Glc, UDP-Gal, UDP-GlcNAc, UDP-GlcUA, UDP- Xyl, GDP-Man, GDP-Fuc and CMP-NeuNAc. Turning back now to the pathway in question, namely the nucleotide sugar metabolism pathway, it should be noted that the nucleotide sugars play an important role. Indeed, they are donors of certain important residues of sugar which are vital to glycosylation and by extension tot the production of polysaccharides. This process produces the substrates for glycosyltransferases. These sugars have several additional roles. For example, nucleotide sugars serve a vital purpose as the intermediates in interconversions of nucleotide sugars that result in the creation and activation of certain sugars necessary in the glycosylation reaction in certain organisms. Moreover, the process of glycosylation is attributed mostly (though not entirely) to the endoplasmic reticulum/golgi apparatus. Logically then, due to the important role of nucleotide sugars in glycosylation, a plethora of transporters exist which displace the sugars from their point of production, the cytoplasm, to where they are needed. In the case, the endoplasmic reticulum and golgi apparatus.

## Steps
1. α-D-Glucose + Adenosine triphosphate => Glucose 6-phosphate + Adenosine diphosphate; catalyst: Phosphotransferase (hxk-1); EC 2.7.1.2; in Cytoplasm
2. Adenosine triphosphate + D-Galactose => Galactose 1-phosphate + Adenosine diphosphate; catalyst: Galactokinase (tag-96); EC 2.7.1.6; in Cytoplasm
3. Galactose 1-phosphate + Uridine diphosphate glucose <=> Glucose 1-phosphate + Uridine diphosphategalactose; catalyst: UDP-glucose 4-epimerase (gale-1); in Cytoplasm
4. Glucose 1-phosphate <=> Glucose 6-phosphate; catalyst: Uncharacterized protein (pgm-1); EC 5.4.2.2; in Cytoplasm
5. Uridine triphosphate + Glucose 1-phosphate => Uridine diphosphate glucose + Pyrophosphate; catalyst: UTP--glucose-1-phosphate uridylyltransferase (rml-1); EC 2.7.7.9; in Cytoplasm
6. Water + 2 NAD + Uridine diphosphate glucose => Uridine diphosphate glucuronic acid + 2 NADH; catalyst: UDP-glucose 6-dehydrogenase (sqv-4); EC 1.1.1.22; in Cytoplasm
7. Uridine diphosphate glucuronic acid => Carbon dioxide + UDP-D-Xylose; catalyst: SQuashed Vulva (sqv-1); EC 4.1.1.35; in Golgi apparatus
8. Glucose 1-phosphate + Uridine diphosphategalactose <=> Galactose 1-phosphate + Uridine diphosphate glucose; catalyst: Galactose-1-phosphate uridylyltransferase (ZK1058.3); EC 2.7.7.12; in Cytoplasm

## Linked pathways
Galactose Metabolism (SMP0000043) via D-Galactose; Glycolysis (SMP0000040) via α-D-Glucose; Gluconeogenesis (SMP0000128) via α-D-Glucose

## Proteins
Phosphotransferase (hxk-1, Q6BET1); Uncharacterized protein (pgm-1, Q21742); UTP--glucose-1-phosphate uridylyltransferase (rml-1, Q9XUS4); SQuashed Vulva (sqv-1, G5EF65); UDP-glucose 6-dehydrogenase (sqv-4, Q19905); Probable galactose-1-phosphate uridylyltransferase (ZK1058.3, Q27536); Uncharacterized protein (tag-96, O01969); UDP-glucose 4-epimerase (gale-1, O62107)

## Metabolites
Adenosine diphosphate; Adenosine triphosphate; Carbon dioxide; D-Galactose; Galactose 1-phosphate; Glucose 1-phosphate; Glucose 6-phosphate; NAD; NADH; Pyrophosphate; UDP-D-Xylose; Uridine diphosphate glucose; Uridine diphosphate glucuronic acid; Uridine diphosphategalactose; Uridine triphosphate; Water; α-D-Glucose

Pathway: Nucleotide Sugars Metabolism (SMP0087439, PW088458)